Glycine biosynthesis in Natrinema pallidum

Class: Amino-acid biosynthesis. Proteins placed by automatic annotation (unreviewed entries).

Sub-pathway: glycine from L-serine
Step 1 of 1: glycine hydroxymethyltransferase (EC 2.1.2.1). Genes: glyA (FGF80_11400, A0A4P9TG35)
  (6R)-5,10-methylene-5,6,7,8-tetrahydrofolate + glycine + H2O = (6S)-5,6,7,8-tetrahydrofolate + L-serine [RHEA:15481]
